Urea degradation in Noviherbaspirillum galbum

Class: Nitrogen metabolism. Proteins placed by automatic annotation (unreviewed entries).

Sub-pathway: CO(2) and NH(3) from urea (urease route)
Step 1 of 1: urease (EC 3.5.1.5). Genes: ureB (G3574_08675, A0A6B3SK24), ureA (G3574_08670, A0A6B3SK85), ureC (G3574_08680, A0A6B3SRT8)
  urea + 2 H2O + H(+) = hydrogencarbonate + 2 NH4(+) [RHEA:20557]
